EMBL GEMs Helicobacter himalayensis YS1: Tyrosine, Tryptophan, and Phenylalanine Metabolism
Organism: Helicobacter himalayensis YS1
19 reactions and 21 genes.
The model file names no subsystems; reactions are grouped by the subsystem or pathway that their identifiers have in BiGG, VMH, KEGG or MetaCyc, so a group may be only a fragment of its pathway.

- D-Erythrose 4-phosphate + H2O + Phosphoenolpyruvate → 2-Dehydro-3-deoxy-D-arabino-heptonate 7-phosphate + Phosphate in the cytosol. 3-deoxy-D-arabino-heptulosonate 7-phosphate synthetase (EC 2.5.1.54), encoded by WP_066388506.1.
- 2-Dehydro-3-deoxy-D-arabino-heptonate 7-phosphate → 3-Dehydroquinate + Phosphate in the cytosol. 3-dehydroquinate synthase (EC 4.2.3.4), encoded by WP_066386632.1.
- 3-Dehydroquinate → 3-Dehydroshikimate + H2O in the cytosol. 3-dehydroquinate dehydratase, irreversible (EC 4.2.1.10), encoded by WP_066387336.1.
- 3-Dehydroshikimate + H+ + NADPH ⇌ NADP+ + Shikimate in the cytosol. Shikimate dehydrogenase (EC 1.1.1.282), encoded by WP_066387238.1.
- ATP + Shikimate → ADP + H+ + Shikimate 5-phosphate in the cytosol. Shikimate kinase (EC 2.7.1.71), encoded by WP_066389095.1.
- Phosphoenolpyruvate + Shikimate 5-phosphate ⇌ 5-O-(1-Carboxyvinyl)-3-phosphoshikimate + Phosphate in the cytosol. 3-phosphoshikimate 1-carboxyvinyltransferase (EC 2.5.1.19), encoded by WP_066387774.1.
- 5-O-(1-Carboxyvinyl)-3-phosphoshikimate → Chorismate + Phosphate in the cytosol. Chorismate synthase (EC 4.2.3.5), encoded by WP_066389035.1.
- Chorismate + L-Glutamine → Anthranilate + L-Glutamate + H+ + Pyruvate in the cytosol. Anthranilate synthase (EC 4.1.3.27), encoded by WP_066386620.1 or WP_066388450.1 or WP_066388452.1 or (WP_066388450.1 and WP_066388452.1).
- Anthranilate + 5-Phospho-alpha-D-ribose 1-diphosphate → Diphosphate + N-(5-Phospho-D-ribosyl)anthranilate in the cytosol. Anthranilate phosphoribosyltransferase (EC 2.4.2.18), encoded by WP_066388450.1 or WP_066388452.1 or WP_066389173.1.
- N-(5-Phospho-D-ribosyl)anthranilate → 1-(2-Carboxyphenylamino)-1-deoxy-D-ribulose 5-phosphate in the cytosol. Phosphoribosylanthranilate isomerase (irreversible) (EC 5.3.1.24), encoded by WP_082807911.1.
- 1-(2-Carboxyphenylamino)-1-deoxy-D-ribulose 5-phosphate + H+ → C'-(3-Indolyl)-glycerol 3-phosphate + CO2 + H2O in the cytosol. Indole-3-glycerol-phosphate synthase (EC 4.1.1.48), encoded by WP_066386620.1 or WP_066389172.1.
- C'-(3-Indolyl)-glycerol 3-phosphate + L-Serine → Glyceraldehyde 3-phosphate + H2O + L-Tryptophan in the cytosol. Tryptophan synthase (indoleglycerol phosphate) (EC 4.2.1.20), encoded by WP_066389165.1 and WP_066389166.1.
- C'-(3-Indolyl)-glycerol 3-phosphate → Glyceraldehyde 3-phosphate + Indole in the cytosol. Tryptophan synthase (indoleglycerol phosphate) (EC 4.2.1.20), encoded by WP_066389165.1.
- Indole + L-Serine → H2O + L-Tryptophan in the cytosol. Tryptophan synthase (indole) (EC 4.2.1.20), encoded by WP_066389166.1.
- 2-Oxoglutarate + L-Phenylalanine ⇌ L-Glutamate + Phenylpyruvate in the cytosol. Phenylalanine transaminase (EC 2.6.1.9), encoded by WP_066386983.1 or WP_066387917.1 or WP_066388095.1 or WP_066389671.1.
- 2-Oxoglutarate + L-Tyrosine ⇌ 3-(4-Hydroxyphenyl)pyruvate + L-Glutamate in the cytosol. Tyrosine transaminase (EC 2.6.1.1, 2.6.1.5, 2.6.1.57), encoded by WP_066387917.1 or WP_066388095.1 or WP_066389671.1.
- Chorismate → Prephenate in the cytosol. Chorismate mutase (EC 5.4.99.5), encoded by WP_066387725.1.
- NAD+ + Prephenate → 3-(4-Hydroxyphenyl)pyruvate + CO2 + NADH in the cytosol. Prephenate dehydrogenase (EC 1.3.1.12), encoded by WP_066387476.1.
- H+ + Prephenate → CO2 + H2O + Phenylpyruvate in the cytosol. Prephenate dehydratase (EC 4.2.1.91), encoded by WP_066387725.1.

Genes: WP_066388450.1, WP_066388452.1, WP_066389173.1, WP_066386620.1, WP_066387725.1, WP_066389035.1, WP_066388506.1, WP_066386632.1, WP_066387336.1, WP_066389172.1, WP_066386983.1, WP_066387917.1, WP_066388095.1, WP_066389671.1, WP_066387476.1, WP_082807911.1, WP_066387774.1, WP_066387238.1, WP_066389095.1, WP_066389165.1, WP_066389166.1